Riboflavin biosynthesis in Flavobacterium terrigena

Class: Cofactor biosynthesis. Proteins placed by automatic annotation (unreviewed entries).

Sub-pathway: 2-hydroxy-3-oxobutyl phosphate from D-ribulose 5-phosphate
Step 1 of 1: 3,4-dihydroxy-2-butanone-4-phosphate synthase (EC 4.1.99.12). Genes: ribB (SAMN05660918_0401, A0A1H6QL46)
  D-ribulose 5-phosphate = (2S)-2-hydroxy-3-oxobutyl phosphate + formate + H(+) [RHEA:18457]

Sub-pathway: 5-amino-6-(D-ribitylamino)uracil from GTP
Step 2 of 4: diaminohydroxyphosphoribosylaminopyrimidine deaminase (EC 3.5.4.26); 5-amino-6-(5-phosphoribosylamino)uracil reductase (EC 1.1.1.193). Genes: SAMN05660918_0839 (A0A1H6R7U0)
  2,5-diamino-6-hydroxy-4-(5-phosphoribosylamino)-pyrimidine + H2O + H(+) = 5-amino-6-(5-phospho-D-ribosylamino)uracil + NH4(+) [RHEA:21868]
  5-amino-6-(5-phospho-D-ribitylamino)uracil + NADP(+) = 5-amino-6-(5-phospho-D-ribosylamino)uracil + NADPH + H(+) [RHEA:17845]

Sub-pathway: riboflavin from 2-hydroxy-3-oxobutyl phosphate and 5-amino-6-(D-ribitylamino)uracil
Step 1 of 2: 6,7-dimethyl-8-ribityllumazine synthase (EC 2.5.1.78). Genes: ribH (SAMN05660918_1078, A0A1H6S4Q8)
  (2S)-2-hydroxy-3-oxobutyl phosphate + 5-amino-6-(D-ribitylamino)uracil = 6,7-dimethyl-8-(1-D-ribityl)lumazine + phosphate + 2 H2O + H(+) [RHEA:26152]
